# Thiamine metabolism - Natrarchaeobaculum aegyptiacum
KEGG pathway naj00730
Organism: Natrarchaeobaculum aegyptiacum (Prokaryotes > Archaea > Methanobacteriota > Natrarchaeobaculum)
Projected from a reference pathway through KEGG orthologs, so not all of it need apply to this organism.
Class: Metabolism > Metabolism of cofactors and vitamins

Thiamine biosynthesis, archaea, AIR (+ NAD+) => TMP/TPP (module M00896, complete in this genome)
(1) Glycine + NAD+ => ADP-5-ethyl-4-methylthiazole-2-carboxylate. NAD+ + Glycine + Hydrogen sulfide <=> Nicotinamide + ADP-5-ethyl-4-methylthiazole-2-carboxylate + 3 H2O (R12026, EC 2.4.2.59). Catalysed by sulfide-dependent adenosine diphosphate thiazole synthase: B1756_03455.
(2) ADP-5-ethyl-4-methylthiazole-2-carboxylate => 2-(2-Carboxy-4-methylthiazol-5-yl)ethyl phosphate. Reaction R10711. No gene is listed for this step.
(3) New starting compound: Aminoimidazole ribotide => 4-Amino-2-methyl-5-(phosphooxymethyl)pyrimidine. Aminoimidazole ribotide + S-Adenosyl-L-methionine <=> 4-Amino-2-methyl-5-(phosphooxymethyl)pyrimidine + 5'-Deoxyadenosine + L-Methionine + Formate + CO (R03472, EC 4.1.99.17). Catalysed by phosphomethylpyrimidine synthase: B1756_06585.
(4) 4-Amino-2-methyl-5-(phosphooxymethyl)pyrimidine => 4-Amino-5-hydroxymethyl-2-methylpyrimidine diphosphate. ATP + 4-Amino-2-methyl-5-(phosphooxymethyl)pyrimidine <=> ADP + 4-Amino-5-hydroxymethyl-2-methylpyrimidine diphosphate (R04509, EC 2.7.4.7). Catalysed by hydroxymethylpyrimidine kinase / phosphomethylpyrimidine kinase / thiamine-phosphate diphosphorylase: B1756_10205.
(5) 4-Amino-5-hydroxymethyl-2-methylpyrimidine diphosphate + 2-(2-Carboxy-4-methylthiazol-5-yl)ethyl phosphate => Thiamin monophosphate. 4-Amino-5-hydroxymethyl-2-methylpyrimidine diphosphate + 2-(2-Carboxy-4-methylthiazol-5-yl)ethyl phosphate <=> Thiamin monophosphate + Diphosphate + CO2 (R10712, EC 2.5.1.3). Catalysed by thiamine-phosphate pyrophosphorylase: B1756_07720; hydroxymethylpyrimidine kinase / phosphomethylpyrimidine kinase / thiamine-phosphate diphosphorylase: B1756_10205.
(6) Thiamin monophosphate => Thiamin diphosphate. ATP + Thiamin monophosphate <=> ADP + Thiamin diphosphate (R00617, EC 2.7.4.16). Catalysed by thiamine-monophosphate kinase: B1756_09165.

Thiamine salvage pathway, HMP/HET => TMP (module M00899, complete in this genome)
(1) 5-(2-Hydroxyethyl)-4-methylthiazole => 4-Methyl-5-(2-phosphooxyethyl)thiazole. ATP + 5-(2-Hydroxyethyl)-4-methylthiazole <=> ADP + 4-Methyl-5-(2-phosphooxyethyl)thiazole (R04448, EC 2.7.1.50). Catalysed by hydroxyethylthiazole kinase: B1756_07725.
(2) New starting compound: 4-Amino-5-hydroxymethyl-2-methylpyrimidine => 4-Amino-2-methyl-5-(phosphooxymethyl)pyrimidine. ATP + 4-Amino-5-hydroxymethyl-2-methylpyrimidine <=> ADP + 4-Amino-2-methyl-5-(phosphooxymethyl)pyrimidine (R03471, EC 2.7.1.49). Catalysed by hydroxymethylpyrimidine kinase / phosphomethylpyrimidine kinase / thiamine-phosphate diphosphorylase: B1756_10205.
(3) 4-Amino-2-methyl-5-(phosphooxymethyl)pyrimidine => 4-Amino-5-hydroxymethyl-2-methylpyrimidine diphosphate. Reaction R04509 (B1756_10205), as in step 4 of module M00896.
(4) 4-Amino-5-hydroxymethyl-2-methylpyrimidine diphosphate + 4-Methyl-5-(2-phosphooxyethyl)thiazole => Thiamin monophosphate. 4-Amino-5-hydroxymethyl-2-methylpyrimidine diphosphate + 4-Methyl-5-(2-phosphooxyethyl)thiazole <=> Diphosphate + Thiamin monophosphate (R03223, EC 2.5.1.3). Catalysed by thiamine-phosphate pyrophosphorylase: B1756_07720; hydroxymethylpyrimidine kinase / phosphomethylpyrimidine kinase / thiamine-phosphate diphosphorylase: B1756_10205.

Further reactions
Adenylyl-[sulfur-carrier protein] => Thiocarboxy-[sulfur-carrier protein]. [Enzyme]-S-sulfanylcysteine + Adenylyl-[sulfur-carrier protein] + Reduced acceptor <=> AMP + Thiocarboxy-[sulfur-carrier protein] + [Enzyme]-cysteine + Acceptor (R07461, EC 2.8.1.4). Catalysed by tRNA uracil 4-sulfurtransferase: B1756_18190.
Thiamin diphosphate => Thiamin triphosphate. Thiamin diphosphate + ADP <=> Thiamin triphosphate + AMP (R11319, EC 2.7.4.3). Catalysed by adenylate kinase: B1756_00760.
Thiamine => 4-Amino-5-hydroxymethyl-2-methylpyrimidine + 5-(2-Hydroxyethyl)-4-methylthiazole. Thiamine + H2O <=> 4-Amino-5-hydroxymethyl-2-methylpyrimidine + 5-(2-Hydroxyethyl)-4-methylthiazole + H+ (R02133, EC 3.5.99.2). Catalysed by thiaminase (transcriptional activator TenA): B1756_11095.
4-Amino-5-aminomethyl-2-methylpyrimidine => 4-Amino-5-hydroxymethyl-2-methylpyrimidine. 4-Amino-5-aminomethyl-2-methylpyrimidine + H2O <=> 4-Amino-5-hydroxymethyl-2-methylpyrimidine + Ammonia (R09993, EC 3.5.99.2). Catalysed by thiaminase (transcriptional activator TenA): B1756_11095.

Modules complete in this genome
Thiamine biosynthesis, archaea, AIR (+ NAD+) => TMP/TPP (M00896)
Thiamine salvage pathway, HMP/HET => TMP (M00899)
